Lipid metabolism > glycerolipid biosynthesis > triacylglycerol > phospholipid:diacylglycerol acyltransferase activities > phospholipid:diacylglycerol acyltransferase (PDAT)
Acer truncatum, MapMan bin assignment (PLAZA 5.0)

Identifier: 5.2.3.2.1
Parent bin: Lipid metabolism > glycerolipid biosynthesis > triacylglycerol > phospholipid:diacylglycerol acyltransferase activities

Genes assigned to this bin (2):
- Atru.chr1.3901
- Atru.chr7.1660
